Oxidative phosphorylation in Photobacterium profundum SS9

Class: Energy metabolism. Proteins placed by automatic annotation (unreviewed entries).

Member: cytochrome-c oxidase (EC 7.1.1.9). Genes: GLR0740 (PBPRB0387, Q6LKC0), RSC1276 (PBPRA1831, Q6LR41), BPP4242 (PBPRA0168, Q6LVR8)
  4 Fe(II)-[cytochrome c] + O2 + 8 H(+)(in) = 4 Fe(III)-[cytochrome c] + 2 H2O + 4 H(+)(out) [RHEA:11436]
Other members. Genes: PSPTO200 (PBPRA1834, Q6LR38)
